Molybdopterin biosynthesis in Geodermatophilus siccatus

Class: Cofactor biosynthesis. Proteins placed by automatic annotation (unreviewed entries).

Member: molybdopterin molybdotransferase (EC 2.10.1.1). Genes: SAMN05660642_00534 (A0A1G9LQF2), SAMN05660642_04565 (A0A1H0AEA0)
  adenylyl-molybdopterin + molybdate = Mo-molybdopterin + AMP + H(+) [RHEA:35047]
Member: GTP 3',8-cyclase (EC 4.1.99.22). Genes: moaA (SAMN05660642_04500, A0A1H0A4P1)
  GTP + AH2 + S-adenosyl-L-methionine = (8S)-3',8-cyclo-7,8-dihydroguanosine 5'-triphosphate + 5'-deoxyadenosine + L-methionine + A + H(+) [RHEA:49576]
Member: cyclic pyranopterin monophosphate synthase (EC 4.6.1.17). Genes: moaC (SAMN05660642_00535, A0A1G9LQ40)
  (8S)-3',8-cyclo-7,8-dihydroguanosine 5'-triphosphate = cyclic pyranopterin phosphate + diphosphate [RHEA:49580]
Other members. Genes: SAMN05660642_00536 (A0A1G9LQ48)
